Menaquinone biosynthesis in Methylovorus glucosotrophus SIP3-4

Class: Quinol/quinone metabolism. Proteins placed by automatic annotation (unreviewed entries).

Sub-pathway: menaquinol from 1,4-dihydroxy-2-naphthoate
Step 2 of 2: demethylmenaquinone methyltransferase (EC 2.1.1.163); 2-methoxy-6-polyprenyl-1,4-benzoquinol methylase (EC 2.1.1.201). Genes: ubiE (Msip34_1998, C6X7R3)
  a 2-demethylmenaquinol + S-adenosyl-L-methionine = a menaquinol + S-adenosyl-L-homocysteine + H(+) [RHEA:42640]
  a 2-methoxy-6-(all-trans-polyprenyl)benzene-1,4-diol + S-adenosyl-L-methionine = a 5-methoxy-2-methyl-3-(all-trans-polyprenyl)benzene-1,4-diol + S-adenosyl-L-homocysteine + H(+) [RHEA:28286]
